Aromatic Compounds Degradation, B Ketoadipate pathway in Nitriliruptor alkaliphilus DSM 45188
Subsystem of EMBL GEMs Nitriliruptor alkaliphilus DSM 45188, a genome-scale metabolic model of Nitriliruptor alkaliphilus DSM 45188. It holds 6 reactions and 6 genes.
The model file names no subsystems; reactions are grouped by the subsystem or pathway that their identifiers have in BiGG, VMH, KEGG or MetaCyc, so a group may be only a fragment of its pathway.

1. 4 hydroxybenzoate NADPHoxygen oxidoreductase  3 hydroxylating (4HBHYOX), EC 1.14.13.33
   4-Hydroxybenzoate + H+ + NADPH + O2 -> H2O + NADP+ + 3,4-Dihydroxybenzoate  (cytosol)
   Genes: WP_052668705.1

2. Protocatechuate 3 4 dioxygenase (PCADYOX), EC 1.13.11.3
   O2 + 3,4-Dihydroxybenzoate -> 2 H+ + Cis,cis-Butadiene-1,2,4-tricarboxylate  (cytosol)
   Genes: WP_052668708.1 and WP_083441944.1

3. MUCCY kt (MUCCY_kt), EC 5.5.1.2
   H+ + Cis,cis-Butadiene-1,2,4-tricarboxylate -> 4-Carboxymuconolactone  (cytosol)
   Genes: WP_052668710.1

4. 4CMLCL kt (4CMLCL_kt), EC 4.1.1.44
   H+ + 4-Carboxymuconolactone -> CO2 + 5-Oxo-4,5-dihydrofuran-2-acetate  (cytosol)
   Genes: WP_083442314.1

5. 3-oxoadipate enol-lactone hydrolase (OXOAEL), EC 3.1.1.24
   H2O + 5-Oxo-4,5-dihydrofuran-2-acetate -> H+ + 3-Oxoadipate  (cytosol)
   Genes: WP_052668711.1

6. 3-oxoadipate CoA-transferase (3OADPCOAT), EC 2.8.3.6
   Succinyl-CoA + 3-Oxoadipate -> 3-Oxoadipyl-CoA + Succinate  (cytosol)